Aminobenzoate degradation - Streptococcus pseudoporcinus
KEGG pathway spsu00627
Organism: Streptococcus pseudoporcinus (Prokaryotes > Bacteria > Bacilli > Streptococcus)
Genes are placed on KEGG's reference pathway by orthology. The organism may not use every step.
Class: Metabolism > Xenobiotics biodegradation and metabolism

[Reactions]
* Benzoyl phosphate => Benzoate. Benzoyl phosphate + H2O <=> Benzoate + Orthophosphate (R01421, EC 3.6.1.7). Catalysed by acylphosphatase: acyP (NCTC13786_01694).
* Benzamide => Benzoate. Benzamide + H2O <=> Benzoate + Ammonia (R05590, EC 3.5.1.4). Catalysed by amidase: nylA_1 (NCTC13786_00330), nylA_2 (NCTC13786_00926).
